RNA degradation - Chamaea fasciata (wrentit)
KEGG pathway cfai03018
Organism: Chamaea fasciata (wrentit) (Eukaryotes > Animals > Birds > Passeriformes)
Genes are placed on KEGG's reference pathway by orthology. The organism may not use every step.
Only part of this genome's gene assignments is listed here.
Class: Genetic Information Processing > Folding, sorting and degradation

The correct processing, quality control and turnover of cellular RNA molecules are critical to many aspects in the expression of genetic information. In eukaryotes, two major pathways of mRNA decay exist and both pathways are initiated by poly(A) shortening of the mRNA. In the 5' to 3' pathway, this is followed by decapping which then permits the 5' to 3' exonucleolytic degradation of transcripts. In the 3' to 5' pathway, the exosome, a large multisubunit complex, plays a key role. The exosome exists in archaeal cells, too. In bacteria, endoribonuclease E, a key enzyme involved in RNA decay and processing, organizes a protein complex called degradosome. RNase E or R interacts with the phosphate-dependent exoribonuclease polynucleotide phosphorylase, DEAD-box helicases, and additional factors in the RNA-degrading complex.

Interactions and regulation (reference wiring, genes placed by orthology)
  Key: -> activation, -| inhibition, => induced expression, =| repressed expression, --- binding, -+- dissociation, ..> indirect effect, -/- lost interaction, ... state change.
  PABPC1/PABPC1L/PABPC4 --- BTG1 group (BTG1, TOB2, TOB1, BTG2, 136296616 [TOB])
  PABPC1/PABPC1L/PABPC4 -> CNOT7/CNOT8

Genes
  PFKL (136295538): 6-phosphofructokinase 1 [K00850; EC 2.7.1.11]
  PFKP (136299090): 6-phosphofructokinase 1 [K00850; EC 2.7.1.11]
  PFKM (136305630): 6-phosphofructokinase 1 [K00850; EC 2.7.1.11]
  PNPT1 (136286396): polyribonucleotide nucleotidyltransferase [K00962; EC 2.7.7.8]
  PNLDC1 (136287729): poly(A)-specific ribonuclease [K01148; EC 3.1.13.4]
  PARN (136297733): poly(A)-specific ribonuclease [K01148; EC 3.1.13.4]
  ENO2 (136284929): enolase 1/2/3 [K01689; EC 4.2.1.11]
  ENO1 (136300504): enolase 1/2/3 [K01689; EC 4.2.1.11]
  EXOSC9 (136291526): exosome complex component RRP45 [K03678]
  HSPA9 (136297176): molecular chaperone DnaK [K04043]
  HSPD1 (136293184): chaperonin GroEL [K04077; EC 5.6.1.7]
  EXOSC1 (136293918): exosome complex component CSL4 [K07573]
  CNOT4 (136289542): CCR4-NOT transcription complex subunit 4 [K10643; EC 2.3.2.27]
  PAN2 (136303771): PAB-dependent poly(A)-specific ribonuclease subunit 2 [K12571; EC 3.1.13.4]
  CNOT7 (136291108): CCR4-NOT transcription complex subunit 7/8 [K12581]
  CNOT8 (136297485): CCR4-NOT transcription complex subunit 7/8 [K12581]
  DIS3 (136285286): exosome complex exonuclease DIS3/RRP44 [K12585; EC 3.1.13.-]
  EXOSC8 (136285184): exosome complex component RRP43 [K12586]
  EXOSC6 (136295829): exosome complex component MTR3 [K12587]
  EXOSC7 (136286279): exosome complex component RRP42 [K12589]
  EXOSC10 (136300437): exosome complex exonuclease RRP6 [K12591; EC 3.1.13.-]
  MPHOSPH6 (136295937): M-phase phosphoprotein 6, animal type [K12593]
  MTREX (136288244): ATP-dependent RNA helicase DOB1 [K12598; EC 5.6.2.6]
  SKIC3 (136288311): superkiller protein 3 [K12600]
  SKIC8 (136297112): WD repeat-containing protein 61 [K12602]
  CNOT6L (136290410): CCR4-NOT transcription complex subunit 6 [K12603; EC 3.1.13.4]
  CNOT6 (136297561): CCR4-NOT transcription complex subunit 6 [K12603; EC 3.1.13.4]
  CNOT1 (136295812): CCR4-NOT transcription complex subunit 1 [K12604]
  CNOT2 (136289440): CCR4-NOT transcription complex subunit 2 [K12605]
  CNOT9 (136293413): CCR4-NOT transcription complex subunit 9 [K12606]
  CNOT10 (136295401): CCR4-NOT transcription complex subunit 10 [K12607]
  DCP1B (136289948): mRNA-decapping enzyme 1B [K12611; EC 3.-.-.-]
  DDX6 (136300929): ATP-dependent RNA helicase DDX6/DHH1 [K12614; EC 5.6.2.7]
  EDC4 (136295846): enhancer of mRNA-decapping protein 4 [K12616]
  PATL1 (136292092): DNA topoisomerase 2-associated protein PAT1 [K12617]
  XRN1 (136295035): 5'-3' exoribonuclease 1 [K12618; EC 3.1.13.-]
  XRN2 (136286436): 5'-3' exoribonuclease 2 [K12619; EC 3.1.13.-]
  LSM1 (136302858): U6 snRNA-associated Sm-like protein LSm1 [K12620]
  LSM3 (136296283): U6 snRNA-associated Sm-like protein LSm3 [K12622]
  LSM4 (136302331): U6 snRNA-associated Sm-like protein LSm4 [K12623]
  LSM5 (136288879): U6 snRNA-associated Sm-like protein LSm5 [K12624]
  LSM6 (136290713): U6 snRNA-associated Sm-like protein LSm6 [K12625]
  LSM8 (136289336): U6 snRNA-associated Sm-like protein LSm8 [K12627]
  PABPC1 (136286376): polyadenylate-binding protein [K13126]
  PABPC1L (136298158): polyadenylate-binding protein [K13126]
  PABPC4 (136301328): polyadenylate-binding protein [K13126]
  BTG1 (136289494): protein Tob/BTG [K14443]
  TOB2 (136289639): protein Tob/BTG [K14443]
  136296616: protein Tob/BTG [K14443]
  TOB1 (136299150): protein Tob/BTG [K14443]
  BTG2 (136301019): protein Tob/BTG [K14443]
  DIS3L (136296651): DIS3-like exonuclease 1 [K18681; EC 3.1.13.-]
